# Tfap2e
Organism: Rattus norvegicus (translated from human by orthology)
Identifier: D3ZJ69

Regulation collected from pathway and interaction resources:
A0A0G2JSI8 regulates transcription of Tfap2e [HTRIdb; PMID 20610535]
Sox9 (Transcription factor SOX-9) induces transcription of Tfap2e [ExTRI, NTNU.Curated; PMID 19476490]